Lysine degradation - Novosphingobium ginsenosidimutans
KEGG pathway ngf00310
Organism: Novosphingobium ginsenosidimutans (Prokaryotes > Bacteria > Alphaproteobacteria > Novosphingobium)
The steps and any description are KEGG's general ones. This genome's genes are matched to them by orthology.
Class: Metabolism > Amino acid metabolism

[Reactions]
* 5-Oxopentanoate <=> Glutarate. 5-Oxopentanoate + NAD+ + H2O <=> Glutarate + NADH + H+ (R02401, EC 1.2.1.20). Catalysed by succinate-semialdehyde dehydrogenase / glutarate-semialdehyde dehydrogenase: FRF71_14425.
* Glutarate => Glutaryl-CoA. Glutarate + Succinyl-CoA <=> Glutaryl-CoA + Succinate (R13035, EC 2.8.3.-). Catalysed by glutaryl-CoA transferase: FRF71_05675.
* Crotonoyl-CoA => (S)-3-Hydroxybutanoyl-CoA. (S)-3-Hydroxybutanoyl-CoA <=> Crotonoyl-CoA + H2O (R03026, EC 4.2.1.17). Catalysed by enoyl-CoA hydratase: FRF71_02005.
* Acetoacetyl-CoA => Acetyl-CoA. 2 Acetyl-CoA <=> CoA + Acetoacetyl-CoA (R00238, EC 2.3.1.9). Catalysed by acetyl-CoA C-acetyltransferase: FRF71_00045, FRF71_00050, FRF71_05165, FRF71_12825, FRF71_15325, FRF71_15330.
* [Dihydrolipoyllysine-residue succinyltransferase] S-glutaryldihydrolipoyllysine => Glutaryl-CoA. Glutaryl-CoA + Enzyme N6-(dihydrolipoyl)lysine <=> CoA + [Dihydrolipoyllysine-residue succinyltransferase] S-glutaryldihydrolipoyllysine (R02571, EC 2.3.1.61). Catalysed by 2-oxoglutarate dehydrogenase E2 component (dihydrolipoamide succinyltransferase): odhB (FRF71_00920).
* Enzyme N6-(dihydrolipoyl)lysine => Enzyme N6-(lipoyl)lysine. Enzyme N6-(dihydrolipoyl)lysine + NAD+ <=> Enzyme N6-(lipoyl)lysine + NADH + H+ (R07618, EC 1.8.1.4). Catalysed by dihydrolipoyl dehydrogenase: lpdA (FRF71_00930), lpdA (FRF71_13585).
* D-Lysine <=> 6-Amino-2-oxohexanoate. D-Lysine + 2-Oxo acid <=> 6-Amino-2-oxohexanoate + D-Amino acid (R02851, EC 2.6.1.21). Catalysed by D-alanine transaminase: FRF71_12350.
* 4-Trimethylammoniobutanal => 4-Trimethylammoniobutanoate. 4-Trimethylammoniobutanal + NAD+ + H2O <=> 4-Trimethylammoniobutanoate + NADH + H+ (R03283, EC 1.2.1.3). Catalysed by aldehyde dehydrogenase (NAD+): FRF71_01515.
